Organism: Sequoiadendron giganteum
Source: MapMan bin assignment (PLAZA 5.0)

Genes assigned to this bin (2):
- SEGI_40605
- SEGI_23274

MapMan bin: Protein homeostasis > proteolysis > metallopeptidase activities > M8-class metalloprotease (Leishmanolysin)
Identifier: 19.4.5.2
Parent bin: Protein homeostasis > proteolysis > metallopeptidase activities
